Anthocyanin biosynthesis (pelargonidin 3-O-glucoside, cyanidin 3-O-glucoside)

Organism: Setaria viridis
Source: Plant Reactome R-SVI-1119440; GO: anthocyanin-containing compound biosynthetic process (GO:0009718)

Inferred computationally, by protein orthology, from the curated rice pathway; names of forms and residue numbers follow that pathway's proteins.

Part of: Secondary metabolism

Steps (the source gives no order):

1. leucopelargonidin+alpha-ketoglutarate+O2->pelargonidin+succinate+CO2+H2O
Reaction: leucopelargonidin + 2OG + O2 => pelargonidin + SUCCA + CO2 + H2O
Compartment: cytosol
Where:
  leucopelargonidin = cis-3,4-leucopelargonidin
  2OG = 2-oxoglutarate(2-)
  pelargonidin = pelargonidin chloride
  SUCCA = succinate(2-)

2. Leucocyanidin oxygenase
Reaction: leucocyanidin + 2OG + O2 => cyanidin + SUCCA + CO2 + H2O
Compartment: cytosol
Catalysed by: LOC117850090, 2-oxoglutarate-dependent dioxygenase activity (EC 1.14.11)
Where:
  cyanidin = cyanidin cation

Genes (1): LOC117850090